Organism: Herminiimonas arsenicoxydans. Proteins placed by automatic annotation (unreviewed entries).

Member: 3-hydroxyacyl-CoA dehydrogenase (EC 1.1.1.35). Genes: HEAR2837 (A4G8W4)
  a (3S)-3-hydroxyacyl-CoA + NAD(+) = a 3-oxoacyl-CoA + NADH + H(+) [RHEA:22432]

Pathway: fatty acid beta-oxidation (lipid metabolism) in Herminiimonas arsenicoxydans.
